A KEGG organism pathway
Organism: Verrucomicrobium sp. GAS474 (Prokaryotes > Bacteria > Verrucomicrobiota > Verrucomicrobium)
Derived from the reference map by orthology, which does not show that the pathway is active here.

[Reactions]
  4-Aminobutanoate <=> Succinate semialdehyde. 4-Aminobutanoate + 2-Oxoglutarate <=> Succinate semialdehyde + L-Glutamate (R01648, EC 2.6.1.19). Catalysed by 4-aminobutyrate aminotransferase / (S)-3-amino-2-methylpropionate transaminase / 5-aminovalerate transaminase: SAMN05444156_1317.
  L-Glutamate <=> Ammonia + 2-Oxoglutarate. L-Glutamate + NAD+ + H2O <=> 2-Oxoglutarate + Ammonia + NADH + H+ (R00243, EC 1.4.1.3). Catalysed by glutamate dehydrogenase (NAD(P)+): SAMN05444156_0263.
  L-Glutamate <=> Ammonia + 2-Oxoglutarate. L-Glutamate + NADP+ + H2O <=> 2-Oxoglutarate + Ammonia + NADPH + H+ (R00248, EC 1.4.1.3). Catalysed by glutamate dehydrogenase (NAD(P)+): SAMN05444156_0263.
  L-Glutamate => L-Glutamine. ATP + L-Glutamate + Ammonia <=> ADP + Orthophosphate + L-Glutamine (R00253, EC 6.3.1.2). Catalysed by glutamine synthetase: SAMN05444156_1053.
  L-Glutamine => Ammonia + L-Glutamate. L-Glutamine + H2O <=> L-Glutamate + Ammonia (R00256, EC 3.5.1.2, 6.3.5.5). Catalysed by glutaminase: SAMN05444156_2579; carbamoyl-phosphate synthase large subunit: SAMN05444156_0187; carbamoyl-phosphate synthase small subunit: SAMN05444156_3036; phosphoribosylformylglycinamidine synthase subunit PurQ / glutaminase: SAMN05444156_2964.
  L-Glutamine => Carbamoyl phosphate. 2 ATP + L-Glutamine + HCO3- + H2O <=> 2 ADP + Orthophosphate + L-Glutamate + Carbamoyl phosphate (R00575, EC 6.3.5.5). Catalysed by carbamoyl-phosphate synthase large subunit: SAMN05444156_0187; carbamoyl-phosphate synthase small subunit: SAMN05444156_3036.
  L-Glutamine => D-Glucosamine 6-phosphate. L-Glutamine + D-Fructose 6-phosphate <=> L-Glutamate + D-Glucosamine 6-phosphate (R00768, EC 2.6.1.16). Catalysed by glutamine---fructose-6-phosphate transaminase (isomerizing): SAMN05444156_1028.
  L-Glutamine => 5-Phosphoribosylamine. 5-Phosphoribosylamine + Diphosphate + L-Glutamate <=> L-Glutamine + 5-Phospho-alpha-D-ribose 1-diphosphate + H2O (R01072, EC 2.4.2.14). Catalysed by amidophosphoribosyltransferase: SAMN05444156_3070.
  L-Aspartate <=> Oxaloacetate. L-Aspartate + 2-Oxoglutarate <=> Oxaloacetate + L-Glutamate (R00355, EC 2.6.1.1). Catalysed by aspartate aminotransferase: SAMN05444156_1906.
  L-Aspartate => Oxaloacetate. L-Aspartate + H2O + Oxygen <=> Oxaloacetate + Ammonia + Hydrogen peroxide (R00357, EC 1.4.3.16). Catalysed by L-aspartate oxidase: SAMN05444156_2034.
  L-Aspartate <=> D-Aspartate (R00491, EC 5.1.1.13). Catalysed by aspartate racemase: SAMN05444156_0709.
  L-Aspartate <=> L-Asparagine. ATP + L-Aspartate + L-Glutamine + H2O <=> AMP + Diphosphate + L-Asparagine + L-Glutamate (R00578, EC 6.3.5.4). Catalysed by asparagine synthase (glutamine-hydrolysing): SAMN05444156_0126.
  L-Aspartate => N6-(1,2-Dicarboxyethyl)-AMP. GTP + IMP + L-Aspartate <=> GDP + Orthophosphate + N6-(1,2-Dicarboxyethyl)-AMP (R01135, EC 6.3.4.4). Catalysed by adenylosuccinate synthase: SAMN05444156_2808.
  N6-(1,2-Dicarboxyethyl)-AMP => Fumarate. N6-(1,2-Dicarboxyethyl)-AMP <=> Fumarate + AMP (R01083, EC 4.3.2.2). Catalysed by adenylosuccinate lyase: SAMN05444156_2962.
  L-Aspartate => N-Carbamoyl-L-aspartate. Carbamoyl phosphate + L-Aspartate <=> Orthophosphate + N-Carbamoyl-L-aspartate (R01397, EC 2.1.3.2). Catalysed by aspartate carbamoyltransferase catalytic subunit: SAMN05444156_3034.
  L-Aspartate => N-(L-Arginino)succinate. ATP + L-Citrulline + L-Aspartate <=> AMP + Diphosphate + N-(L-Arginino)succinate (R01954, EC 6.3.4.5). Catalysed by argininosuccinate synthase: SAMN05444156_0810.
  N-(L-Arginino)succinate => Fumarate. N-(L-Arginino)succinate <=> Fumarate + L-Arginine (R01086, EC 4.3.2.1). Catalysed by argininosuccinate lyase: SAMN05444156_2772.

This pathway is Alanine, aspartate and glutamate metabolism - Verrucomicrobium sp. GAS474.
KEGG pathway veg00250
Class: Metabolism > Amino acid metabolism
